A KEGG organism pathway
Organism: Pseudomonas orientalis (Prokaryotes > Bacteria > other Gammaproteobacteria > Pseudomonas)
Genes are placed on KEGG's reference pathway by orthology. The organism may not use every step.
Only part of this genome's gene assignments is listed here.

## Reaction sequence 1
1. D-Glucose 1-phosphate => dTDP-glucose. dTTP + D-Glucose 1-phosphate <=> Diphosphate + dTDP-glucose (R02328, EC 2.7.7.24). Catalysed by glucose-1-phosphate thymidylyltransferase: BOP93_01365.
2. dTDP-glucose => dTDP-4-oxo-6-deoxy-D-glucose. dTDP-glucose <=> dTDP-4-oxo-6-deoxy-D-glucose + H2O (R06513, EC 4.2.1.46). Catalysed by dTDP-glucose 4,6-dehydratase: BOP93_01370.
3. dTDP-4-oxo-6-deoxy-D-glucose <=> dTDP-4-dehydro-beta-L-rhamnose (R06514, EC 5.1.3.13). Catalysed by dTDP-4-dehydrorhamnose 3,5-epimerase: BOP93_01360.
4. dTDP-4-dehydro-beta-L-rhamnose => dTDP-L-rhamnose. dTDP-L-rhamnose + NADP+ <=> dTDP-4-dehydro-beta-L-rhamnose + NADPH + H+ (R02777, EC 1.1.1.133). Catalysed by dTDP-4-dehydrorhamnose reductase: BOP93_01355, BOP93_07870, BOP93_23135.

## Reaction sequence 2 (genes listed for only part of it)
1. UDP-glucose => UDP-glucuronate. UDP-glucose + H2O + 2 NAD+ <=> UDP-glucuronate + 2 NADH + 2 H+ (R00286, EC 1.1.1.22). Catalysed by UDPglucose 6-dehydrogenase: BOP93_12530.
2. UDP-glucuronate => UDP-L-Ara4O. UDP-glucuronate + NAD+ <=> UDP-L-Ara4O + CO2 + NADH + H+ (R07658, EC 1.1.1.305). Catalysed by UDP-4-amino-4-deoxy-L-arabinose formyltransferase / UDP-glucuronic acid dehydrogenase (UDP-4-keto-hexauronic acid decarboxylating): BOP93_12505.
3. UDP-L-Ara4O => UDP-L-Ara4N. Reaction R07659.
4. UDP-L-Ara4N => UDP-L-Ara4FN. 10-Formyltetrahydrofolate + UDP-L-Ara4N <=> Tetrahydrofolate + UDP-L-Ara4FN (R07660, EC 2.1.2.13). Catalysed by UDP-4-amino-4-deoxy-L-arabinose formyltransferase / UDP-glucuronic acid dehydrogenase (UDP-4-keto-hexauronic acid decarboxylating): BOP93_12505.
5. UDP-L-Ara4FN => Undecaprenyl phosphate alpha-L-Ara4FN. UDP-L-Ara4FN + di-trans,poly-cis-Undecaprenyl phosphate <=> Undecaprenyl phosphate alpha-L-Ara4FN + UDP (R07661, EC 2.4.2.53). Catalysed by undecaprenyl-phosphate 4-deoxy-4-formamido-L-arabinose transferase: BOP93_12500.
6. Undecaprenyl phosphate alpha-L-Ara4FN => Undecaprenyl phosphate alpha-L-Ara4N. Reaction R07662.

## Further reactions
UDP-N-acetyl-alpha-D-glucosamine => UDP-2-acetamido-4-dehydro-2,6-dideoxyglucose. UDP-N-acetyl-alpha-D-glucosamine <=> UDP-2-acetamido-4-dehydro-2,6-dideoxyglucose + H2O (R10266, EC 4.2.1.135). Catalysed by UDP-N-acetylglucosamine 4,6-dehydratase: BOP93_07900.
D-Arabinose 5-phosphate => 3-Deoxy-D-manno-octulosonate 8-phosphate. 3-Deoxy-D-manno-octulosonate 8-phosphate + Orthophosphate <=> Phosphoenolpyruvate + D-Arabinose 5-phosphate + H2O (R03254, EC 2.5.1.55). Catalysed by 2-dehydro-3-deoxyphosphooctonate aldolase (KDO 8-P synthase): BOP93_06180.
N-Acetyl-alpha-D-glucosamine 1-phosphate => UDP-N-acetyl-alpha-D-glucosamine. UTP + N-Acetyl-alpha-D-glucosamine 1-phosphate <=> Diphosphate + UDP-N-acetyl-alpha-D-glucosamine (R00416, EC 2.7.7.23). Catalysed by bifunctional UDP-N-acetylglucosamine pyrophosphorylase / glucosamine-1-phosphate N-acetyltransferase: BOP93_26260.

The pathway described above: O-Antigen nucleotide sugar biosynthesis - Pseudomonas orientalis
KEGG pathway poi00541
Class: Metabolism > Glycan biosynthesis and metabolism

## Modules complete in this genome
CMP-KDO biosynthesis, ribulose-5P => CMP-KDO (M00063)
dTDP-L-Rha biosynthesis, Glc-1P => dTDP-L-Rha (M00793)
UDP-QuiNAc biosynthesis, UDP-GlcNAc => UDP-QuiNAc (M01009)
